Receptor: SlmRPK2
Organism: Solanum lycopersicum

Ligands in cell-cell communication lists:
- K4AZD2: listed by PlantPhoneDB; from orthologs